Organism: Puniceispirillum marinum (SeqCode). Proteins placed by automatic annotation (unreviewed entries).

Member: glycerol-3-phosphate dehydrogenase [NAD(P)(+)] (EC 1.1.1.94); glycerol-3-phosphate dehydrogenase (NAD(+)) (EC 1.1.1.8). Genes: gpsA (SAR116_1477, D5BTX3)
  sn-glycerol 3-phosphate + NAD(+) = dihydroxyacetone phosphate + NADH + H(+) [RHEA:11092]
  sn-glycerol 3-phosphate + NADP(+) = dihydroxyacetone phosphate + NADPH + H(+) [RHEA:11096]

Pathway: glycerophospholipid metabolism (membrane lipid metabolism) in Puniceispirillum marinum (SeqCode).
